A KEGG organism pathway
Organism: Novilysobacter luteus (Prokaryotes > Bacteria > other Gammaproteobacteria > Novilysobacter)
Projected from a reference pathway through KEGG orthologs, so not all of it need apply to this organism.

[Genes]
rnc (LYB30171_00991): Ribonuclease 3 [K03685; EC 3.1.26.3]
orn (LYB30171_01349): Oligoribonuclease [K13288; EC 3.1.-.-]
LYB30171_01174: hypothetical protein [K07178; EC 2.7.11.1]

This pathway is Ribosome biogenesis in eukaryotes - Novilysobacter luteus.
KEGG pathway llz03008
Class: Genetic Information Processing > Translation
